Tricarboxylic acid cycle in Ostreibacterium oceani

Class: Carbohydrate metabolism. Proteins placed by automatic annotation (unreviewed entries).

Sub-pathway: isocitrate from oxaloacetate
Step 1 of 2: citrate synthase (unknown stereospecificity) (EC 2.3.3.16); citrate (Si)-synthase (EC 2.3.3.1). Genes: GCU85_05150 (A0A6N7EXK5)
  oxaloacetate + acetyl-CoA + H2O = citrate + CoA + H(+) [RHEA:16845]
Step 2 of 2: aconitate hydratase (EC 4.2.1.3). Genes: acnA (GCU85_06865, A0A6N7EY27)
  citrate = D-threo-isocitrate [RHEA:10336]

Sub-pathway: succinate from succinyl-CoA (ligase route)
Step 1 of 1: succinate--CoA ligase (ADP-forming) (EC 6.2.1.5); succinate--CoA ligase (GDP-forming) (EC 6.2.1.4). Genes: sucC (GCU85_00950, A0A6N7EUV4), sucD (GCU85_00945, A0A6N7EV38)
  succinate + ATP + CoA = succinyl-CoA + ADP + phosphate [RHEA:17661]
  GTP + succinate + CoA = succinyl-CoA + GDP + phosphate [RHEA:22120]

Sub-pathway: fumarate from succinate (eukaryal route)
Step 1 of 1: succinate dehydrogenase (EC 1.3.5.1). Genes: GCU85_04220 (A0A6N7EU38)
  a quinone + succinate = fumarate + a quinol [RHEA:40523]

Sub-pathway: (S)-malate from fumarate
Step 1 of 1: fumarate hydratase (EC 4.2.1.2). Genes: fumC (GCU85_08230, A0A6N7EYS5)
  (S)-malate = fumarate + H2O [RHEA:12460]

Not placed at a step:
Other members. Genes: sdhD (GCU85_04215, A0A6N7ETQ8), GCU85_07045 (A0A6N7F3N3)
